Organism: Brassica rapa
Source: MapMan bin assignment (PLAZA 5.0)

Activity (24):
BraA01t03229Z, BraA01t03600Z, BraA01t04270Z, BraA01t04611Z, BraA02t05268Z, BraA02t06988Z, BraA02t07055Z, BraA02t09197Z, BraA03t10009Z, BraA03t10027Z, BraA03t10459Z, BraA03t12063Z, BraA03t13275Z, BraA03t13666Z, BraA05t22685Z, BraA06t23944Z, BraA07t30513Z, BraA07t30566Z, BraA08t33012Z, BraA08t35302Z, BraA09t36707Z, BraA09t36850Z, BraA09t39691Z, BraA10t43790Z

Activity (10):
BraA06t24139Z, BraA10t43333Z, BraA03t10723Z, BraA09t41764Z, BraA02t06052Z, BraA01t01764Z, BraA06t23503Z, BraA03t10721Z, BraA06t23496Z, BraA06t23346Z

Activity (19):
BraA01t00121Z, BraA01t02208Z, BraA01t03365Z, BraA02t05027Z, BraA02t06792Z, BraA02t07372Z, BraA03t13000Z, BraA04t17843Z, BraA05t19313Z, BraA06t25840Z, BraA07t30294Z, BraA07t31365Z, BraA08t32735Z, BraA08t34248Z, BraA09t38768Z, BraA09t40932Z, BraA09t41253Z, BraA10t44777Z, BraA10t44941Z

Activity (71):
BraA01t00030Z, BraA01t01901Z, BraA01t02245Z, BraA01t02563Z, BraA01t03162Z, BraA01t03163Z, BraA01t03251Z, BraA01t03452Z, BraA02t05208Z, BraA02t05995Z, BraA02t06238Z, BraA02t07393Z, BraA02t07834Z, BraA02t08812Z, BraA03t10670Z, BraA03t10757Z, BraA03t11434Z, BraA03t11441Z, BraA03t12589Z, BraA03t13135Z, BraA03t13474Z, BraA03t13941Z, BraA03t14034Z, BraA03t14245Z, BraA03t14742Z,
BraA03t14862Z, BraA04t16501Z, BraA04t16849Z, BraA04t16850Z, BraA04t17258Z, BraA04t17403Z, BraA05t19071Z, BraA05t20123Z, BraA05t22122Z, BraA05t22955Z, BraA05t23036Z, BraA06t25177Z, BraA06t26406Z, BraA06t26719Z, BraA06t27736Z, BraA07t28500Z, BraA07t28646Z, BraA07t28926Z, BraA07t29414Z, BraA07t29692Z, BraA08t32664Z, BraA08t33021Z, BraA08t33975Z, BraA08t34334Z, BraA08t34521Z,
BraA08t35651Z, BraA09t36178Z, BraA09t36341Z, BraA09t36342Z, BraA09t36378Z, BraA09t36602Z, BraA09t37311Z, BraA09t37312Z, BraA09t39108Z, BraA09t39292Z, BraA09t39928Z, BraA09t39951Z, BraA09t41093Z, BraA09t41681Z, BraA10t42431Z, BraA10t43258Z, BraA10t43441Z, BraA10t43443Z, BraA10t43775Z, BraA10t45129Z, BraSC132t45502Z

Activity (6):
BraA09t36532Z, BraA07t30473Z, BraA04t17277Z, BraA09t41186Z, BraA02t07118Z, BraA01t00040Z

MapMan bin: Phytohormone action > signalling peptides > CRP (cysteine-rich-peptide) category
Identifier: 11.10.2
Parent bin: Phytohormone action > signalling peptides
Child terms with annotated genes: Phytohormone action > signalling peptides > CRP (cysteine-rich-peptide) category > GASA/GAST-peptide activity (24); Phytohormone action > signalling peptides > CRP (cysteine-rich-peptide) category > STIG1-peptide activity (10); Phytohormone action > signalling peptides > CRP (cysteine-rich-peptide) category > EPF/EPFL-peptide activity (19); Phytohormone action > signalling peptides > CRP (cysteine-rich-peptide) category > RALF/RALFL-peptide activity (71); Phytohormone action > signalling peptides > CRP (cysteine-rich-peptide) category > EC1-peptide activity (6)
